Drug metabolism - other enzymes in Alistipes [Bacteroidales] bacterium 55 9 (metagenomic species pangenome msp_0636)
Subsystem of Gut microbiome atlas model msp_0636, a genome-scale metabolic model of Alistipes [Bacteroidales] bacterium 55 9 (metagenomic species pangenome msp_0636). It holds 12 reactions.
The model file names no subsystems; reactions are grouped by the subsystem or pathway that their identifiers have in BiGG, VMH, KEGG or MetaCyc, so a group may be only a fragment of its pathway.

1. 5'-deoxy-5-fluorocytidine aminohydrolase, EC 3.5.4.5
   NH3 + Doxifluridine -> H2O + H+ + 5'-Deoxy-5-fluorocytidine  (cytosol)

2. alpha-fluoro-beta-ureidopropionic acid amidohydrolase, EC 3.5.1.6
   H2O + 2 H+ + 2-Fluoro-3-ureidopropionic acid -> CO2 + NH3 + alpha-Fluoro-beta-alanine  (cytosol)

3. 5-fluorouridine:phosphate alpha-D-ribosyltransferase, EC 2.4.2.3
   Ribose 1-phosphate + 5-FU <-> Phosphate + H+ + 5-Fluorouridine  (cytosol)

4. ATP:5-fluorouridine 5'-phosphotransferase, EC 2.7.1.48
   ATP + 5-Fluorouridine <-> ADP + 5-Fluorouridine monophosphate  (cytosol)

5. 5-fluorouridine monophosphate:diphosphate, EC 2.4.2.10
   PRPP + 5-FU -> PPi + 5-Fluorouridine monophosphate  (cytosol)

6. ATP:5-fluorodeoxyuridine 5'-phosphotransferase, EC 2.7.1.21
   ATP + Floxuridine -> ADP + 5-Fluorodeoxyuridine monophosphate  (cytosol)

7. 6-thioinosine 5'-monophosphate:diphosphate, EC 2.4.2.8
   PRPP + Mercaptopurine <-> PPi + 6-Thioinosine 5'-monophosphate  (cytosol)

8. 6-thioinosine 5'-monophosphate:NAD+ oxidoreductase, EC 1.1.1.205
   H2O + NAD + 6-Thioinosine 5'-monophosphate <-> NADH + H+ + 6-Thioxanthine 5'-monophosphate  (cytosol)

9. 6-methylthiopurine 5'-monophosphate ribonucleotide:diphosphate, EC 2.4.2.8
   PRPP + 6-Methylmercaptopurine -> PPi + 6-Methylthioinosine-5'-monophosphate  (cytosol)

10. 6-thioguanosine monophosphate:diphosphate, EC 2.4.2.8
   PRPP + Thioguanine <-> PPi + 6-Thioguanosine monophosphate  (cytosol)

11. 6-thioxanthine 5'-monophosphate:L-glutamine amido-ligase, EC 6.3.5.2
   PPi + AMP + L-Glutamate + H+ + 6-Thioguanosine monophosphate -> H2O + ATP + L-Glutamine + 6-Thioxanthine 5'-monophosphate  (cytosol)

12. SN38 glucuronide glucuronosohydrolase, EC 3.2.1.31
   H2O + SN-38G -> Glucuronate + SN-38  (cytosol)